A KEGG organism pathway
Organism: Marinomonas sp. MWYL1 (Prokaryotes > Bacteria > other Gammaproteobacteria > Marinomonas)
Derived from the reference map by orthology, which does not show that the pathway is active here.

Genes:
  Mmwyl1_2448: peptidase M15D vanX D-ala-D-ala dipeptidase [K08641; EC 3.4.13.22]
  Mmwyl1_2612: D-alanine--D-alanine ligase [K01921; EC 6.3.2.4]
  Mmwyl1_3629: alanine racemase [K01775; EC 5.1.1.1]
  Mmwyl1_2618: UDP-N-acetylmuramoylalanyl-D-glutamyl-2,6-diaminopimelate--D-alanyl-D-alanyl ligase [K01929; EC 6.3.2.10]
  Mmwyl1_2617: phospho-N-acetylmuramoyl-pentapeptide-transferase [K01000; EC 2.7.8.13]
  Mmwyl1_2614: UDP-N-acetylglucosamine--N-acetylmuramyl-(pentapeptide) pyrophosphoryl-undecaprenol N-acetylglucosamine transferase [K02563; EC 2.4.1.227]

The pathway described above: Vancomycin resistance - Marinomonas sp. MWYL1
KEGG pathway mmw01502
Class: Human Diseases > Drug resistance: antimicrobial
